Pentose and glucuronate interconversion in Poseidonocella pacifica

Class: Carbohydrate metabolism. Proteins placed by automatic annotation (unreviewed entries).

Member: glucuronate isomerase (EC 5.3.1.12). Genes: uxaC (SAMN05421688_2342, A0A1I0XLZ6)
  D-glucuronate = D-fructuronate [RHEA:13049]
  aldehydo-D-galacturonate = keto-D-tagaturonate [RHEA:27702]
Member: mannonate dehydratase (EC 4.2.1.8). Genes: uxuA (SAMN05421688_1712, A0A1I0WTV0)
  D-mannonate = 2-dehydro-3-deoxy-D-gluconate + H2O [RHEA:20097]
